RNA processing > pre-RNA splicing > U2-type-intron-specific major spliceosome > U6-associated LSm accessory ribonucleoprotein complex > component LSm7
Cucumis sativus, MapMan bin assignment (MapMan store resource 536)

Identifier: 16.1.1.7.7
Parent bin: RNA processing > pre-RNA splicing > U2-type-intron-specific major spliceosome > U6-associated LSm accessory ribonucleoprotein complex

Genes assigned to this bin (1):
- csav3_3g032260
